N-acetylmuramate degradation in Providencia heimbachae ATCC 35613

Class: Amino-sugar metabolism. Proteins placed by automatic annotation (unreviewed entries).

Member: N-acetylmuramic acid 6-phosphate etherase (EC 4.2.1.126). Genes: murQ (M998_2478, A0A1B7JSE9), murQ (M998_1061, A0A1B7JZM0)
  N-acetyl-D-muramate 6-phosphate + H2O = N-acetyl-D-glucosamine 6-phosphate + (R)-lactate [RHEA:26410]
